A KEGG organism pathway
Organism: Loxodonta africana (African savanna elephant) (Eukaryotes > Animals > Mammals > Proboscidea)
Projected from a reference pathway through KEGG orthologs, so not all of it need apply to this organism.

## Interactions and regulation (reference wiring, genes placed by orthology)
  Key: -> activation, -| inhibition, => induced expression, =| repressed expression, --- binding, -+- dissociation, ..> indirect effect, -/- lost interaction, ... state change.
  TLR1 --- TLR2
  TLR2 -> RAC1; the complex of MYD88 + TOLLIP + TIRAP
  RAC1 -> PIK3CA group (PIK3CA, PIK3CB, PIK3CD, PIK3R1, PIK3R2, PIK3R3)
  PIK3CA group -> AKT3/AKT1/AKT2 (indirect effect)
  AKT3/AKT1/AKT2 -> NFKB1/RELA (indirect effect)
  NFKB1/RELA => TNF; IL1B; IL6; IL12A/IL12B; CXCL8; CCL5; 100655463 [CCL3]/100655749 [CCL3]; 100673204 [CCL4]/100673493 [CCL4]/100673788 [CCL4]
  LY96 --- TLR4
  TLR4 -> MYD88; TICAM2
  TICAM2 -> TICAM1
  TICAM1 -> TRAF3; the complex of TRAF6 + RIPK1
  the complex of TRAF6 + RIPK1 -> MAP3K7
  MAP3K7 -> IKBKB; MAP2K3/MAP2K6; MAP2K4/MAP2K7 (phosphorylation)
  IKBKB phosphorylates NFKBIA
  NFKBIA -| NFKB1/RELA
  MAP2K4/MAP2K7 phosphorylates MAPK9/MAPK10/MAPK8
  MAPK9/MAPK10/MAPK8 phosphorylates FOS/JUN
  FOS/JUN => TNF; IL1B; IL6; IL12A/IL12B; CXCL8; CCL5; 100655463 [CCL3]/100655749 [CCL3]; 100673204 [CCL4]/100673493 [CCL4]/100673788 [CCL4]
  MAP2K3/MAP2K6 phosphorylates MAPK13/MAPK12/MAPK14
  MAPK13/MAPK12/MAPK14 -> FOS/JUN
  TRAF3 -> the complex of TBK1 + IKBKE
  the complex of TBK1 + IKBKE -> IRF7; IRF3 (phosphorylation)
  IRF7 => 100659984 [IFNA] group (100659984 [IFNA], 100660270 [IFNA], 100660554 [IFNA], 100661135 [IFNA], 100661986 [IFNA], 100662831 [IFNA], 100663685 [IFNA], 100665583 [IFNA]); IFNB1
  IRF3 => CD40; CD80; CD86; IFNB1; CXCL10; CXCL11; CXCL9
  MYD88 -> the complex of IRAK1 + IRAK4; FADD
  FADD -> CASP8/100663575 [CASP8]
  the complex of IRAK1 + IRAK4 -> TRAF6
  TRAF6 -> MAP3K7; IRF5
  IRF5 => TNF; IL1B; IL6; IL12A/IL12B; CXCL8; CCL5; 100655463 [CCL3]/100655749 [CCL3]; 100659984 [IFNA] group; IFNB1
  IRF5 is linked to 100673204 [CCL4]/100673493 [CCL4]/100673788 [CCL4] (relation type not given)
  TLR6 --- TLR2
  100653605 [CD14]/100653890 [CD14] -> TLR4
  the complex of MYD88 + TIRAP -> TRAF6
  TAB1 --- TAB2; MAP3K7
  the complex of IKBKB + CHUK + IKBKG -> NFKB1
  TLR5 -> MYD88
  RIPK1 -| TRAF6
  MAP3K8 -| NFKB1
  MAP3K8 phosphorylates MAP2K1/MAP2K2
  MAP2K1/MAP2K2 phosphorylates MAPK3/MAPK1
  MAPK3/MAPK1 -> FOS/JUN
  TLR9 -> MYD88
  MYD88 -> IRAK1
  TLR3 -> TICAM1
  TLR7/TLR8 --- MYD88
  IRAK4 --- TRAF6
  IRAK4 -> IRAK1 (phosphorylation)
  IRAK1 -> IRF7 (phosphorylation)
  TRAF6 -> IRF7 (phosphorylation)
  SPP1 -> IRF7
  CHUK phosphorylates IRF7
  100659984 [IFNA] group -> IFNAR1/IFNAR2
  IFNAR1/IFNAR2 -> JAK1; TYK2
  TYK2 -> the complex of IRF9 + STAT2 + STAT1
  the complex of IRF9 + STAT2 + STAT1 => CXCL10; CXCL11
  JAK1 -> the complex of IRF9 + STAT2 + STAT1
  IFNB1 -> IFNAR1/IFNAR2
  STAT1 => CXCL9

## Genes
  PIK3CA (100657948): phosphatidylinositol 4,5-bisphosphate 3-kinase catalytic subunit alpha isoform [K00922; EC 2.7.1.153]
  PIK3CB (100658340): phosphatidylinositol 4,5-bisphosphate 3-kinase catalytic subunit beta isoform isoform X1 [K00922; EC 2.7.1.153]
  PIK3CD (100666266): phosphatidylinositol 4,5-bisphosphate 3-kinase catalytic subunit delta isoform [K00922; EC 2.7.1.153]
  CTSK (100673950): cathepsin K [K01371; EC 3.4.22.38]
  FADD (100662633): FAS-associated death domain protein [K02373]
  NFKB1 (100662194): nuclear factor NF-kappa-B p105 subunit isoform X1 [K02580]
  PIK3R1 (100653731): phosphatidylinositol 3-kinase regulatory subunit alpha isoform X1 [K02649]
  PIK3R2 (100665045): phosphatidylinositol 3-kinase regulatory subunit beta [K02649]
  PIK3R3 (100675496): phosphatidylinositol 3-kinase regulatory subunit gamma [K02649]
  RIPK1 (100666489): receptor-interacting serine/threonine-protein kinase 1 isoform X1 [K02861; EC 2.7.11.1]
  TNF (100677125): tumor necrosis factor isoform X2 [K03156]
  CD40 (100666178): tumor necrosis factor receptor superfamily member 5 [K03160]
  TRAF3 (100668716): TNF receptor-associated factor 3 [K03174]
  TRAF6 (100671471): TNF receptor-associated factor 6 [K03175; EC 2.3.2.27]
  MAP2K1 (100667623): dual specificity mitogen-activated protein kinase kinase 1 [K04368; EC 2.7.12.2]
  MAP2K2 (100657587): dual specificity mitogen-activated protein kinase kinase 2 [K04369; EC 2.7.12.2]
  MAPK3 (100658240): mitogen-activated protein kinase 3 [K04371; EC 2.7.11.24]
  MAPK1 (100665157): mitogen-activated protein kinase 1 [K04371; EC 2.7.11.24]
  FOS (100674799): LOW QUALITY PROTEIN: proto-oncogene c-Fos [K04379]
  100653605: LOW QUALITY PROTEIN: monocyte differentiation antigen CD14-like [K04391]
  100653890: monocyte differentiation antigen CD14-like [K04391]
  RAC1 (100664204): ras-related C3 botulinum toxin substrate 1 [K04392]
  CASP8 (100660542): caspase-8 isoform X1 [K04398; EC 3.4.22.61]
  100663575: caspase 8 [K04398; EC 3.4.22.61]
  TAB1 (100660911): LOW QUALITY PROTEIN: TGF-beta-activated kinase 1 and MAP3K7-binding protein 1 [K04403]
  TAB2 (100656450): TGF-beta-activated kinase 1 and MAP3K7-binding protein 2 isoform X2 [K04404]
  MAP3K8 (100662383): mitogen-activated protein kinase kinase kinase 8 isoform X2 [K04415; EC 2.7.11.25]
  MAP3K7 (100667170): mitogen-activated protein kinase kinase kinase 7 isoform X2 [K04427; EC 2.7.11.25]
  MAP2K4 (100655007): dual specificity mitogen-activated protein kinase kinase 4 [K04430; EC 2.7.12.2]
  MAP2K7 (100673238): dual specificity mitogen-activated protein kinase kinase 7 [K04431; EC 2.7.12.2]
  MAP2K3 (100675607): dual specificity mitogen-activated protein kinase kinase 3 isoform X1 [K04432; EC 2.7.12.2]
  MAP2K6 (100662511): dual specificity mitogen-activated protein kinase kinase 6 [K04433; EC 2.7.12.2]
  MAPK9 (100654943): mitogen-activated protein kinase 9 isoform X1 [K04440; EC 2.7.11.24]
  MAPK10 (100673395): mitogen-activated protein kinase 10 isoform X1 [K04440; EC 2.7.11.24]
  MAPK8 (100674229): mitogen-activated protein kinase 8 isoform X1 [K04440; EC 2.7.11.24]
  MAPK13 (100656926): mitogen-activated protein kinase 13 [K04441; EC 2.7.11.24]
  MAPK12 (100661039): mitogen-activated protein kinase 12 isoform X1 [K04441; EC 2.7.11.24]
  MAPK14 (100673331): mitogen-activated protein kinase 14 isoform X1 [K04441; EC 2.7.11.24]
  JUN (100670432): transcription factor AP-1 [K04448]
  AKT3 (100657536): RAC-gamma serine/threonine-protein kinase isoform X2 [K04456; EC 2.7.11.1]
  AKT1 (100660187): RAC-alpha serine/threonine-protein kinase [K04456; EC 2.7.11.1]
  AKT2 (100663184): RAC-beta serine/threonine-protein kinase isoform X1 [K04456; EC 2.7.11.1]
  CHUK (100664361): inhibitor of nuclear factor kappa-B kinase subunit alpha isoform X1 [K04467; EC 2.7.11.10]
  IL1B (100674746): interleukin-1 beta [K04519]
  IRF9 (100673235): interferon regulatory factor 9 isoform X2 [K04693]
  MYD88 (100659447): myeloid differentiation primary response protein MyD88 [K04729]
  IRAK1 (100676181): LOW QUALITY PROTEIN: interleukin-1 receptor-associated kinase 1 [K04730; EC 2.7.11.1]
  IRAK4 (100653528): interleukin-1 receptor-associated kinase 4 [K04733; EC 2.7.11.1]
  NFKBIA (100675651): NF-kappa-B inhibitor alpha [K04734]
  RELA (100654730): transcription factor p65 isoform X2 [K04735]
  IFNAR1 (100667586): interferon alpha/beta receptor 1 [K05130]
  IFNAR2 (100672898): interferon alpha/beta receptor 2 isoform X2 [K05131]
  TLR1 (100672236): toll-like receptor 1 [K05398]
  LBP (100675195): lipopolysaccharide-binding protein [K05399]
  LY96 (100654401): lymphocyte antigen 96 isoform X1 [K05400]
  TLR3 (100672439): toll-like receptor 3 [K05401]
  TOLLIP (100662154): toll-interacting protein isoform X1 [K05402]
  TIRAP (100660317): toll/interleukin-1 receptor domain-containing adapter protein isoform X1 [K05403]
  TLR7 (100668932): toll-like receptor 7 isoform X2 [K05404]
  IL6 (100660846): interleukin-6 [K05405]
  IL12A (100665137): interleukin-12 subunit alpha [K05406]
  100655463: C-C motif chemokine 3-like [K05408]
  100655749: C-C motif chemokine 3-like [K05408]
  TICAM2 (100662155): TIR domain-containing adapter molecule 2 [K05409]
  TBK1 (100661026): serine/threonine-protein kinase TBK1 [K05410; EC 2.7.11.10]
  IRF3 (100667571): interferon regulatory factor 3 [K05411]
  CD80 (100661159): T-lymphocyte activation antigen CD80 [K05412]
  CD86 (100656594): T-lymphocyte activation antigen CD86 isoform X1 [K05413]
  100659984: interferon alpha-5-like [K05414]
  100660270: interferon alpha-5-like [K05414]
  100660554: interferon alpha-5-like [K05414]
  100661135: interferon alpha-5-like [K05414]
  100661986: interferon alpha-5-like [K05414]
  100662831: interferon alpha-5-like [K05414]
  100663685: interferon alpha-6-like [K05414]
  100665583: interferon alpha-5-like [K05414]
  IFNB1 (100666438): interferon beta [K05415]
  CXCL9 (100660404): C-X-C motif chemokine 9 [K05416]
  IL12B (100657211): interleukin-12 subunit beta [K05425]
  TICAM1 (100654083): TIR domain-containing adapter molecule 1 [K05842]
  SPP1 (100670250): osteopontin [K06250]
  IKBKB (100657363): inhibitor of nuclear factor kappa-B kinase subunit beta isoform X3 [K07209; EC 2.7.11.10]
  IKBKG (100661492): LOW QUALITY PROTEIN: NF-kappa-B essential modulator [K07210]
  IKBKE (100663886): inhibitor of nuclear factor kappa-B kinase subunit epsilon isoform X3 [K07211; EC 2.7.11.10]
  IRF5 (100667576): interferon regulatory factor 5 [K09446]
  IRF7 (100655418): LOW QUALITY PROTEIN: interferon regulatory factor 7 [K09447]
  CXCL8 (100664099): interleukin-8 [K10030]
  TLR2 (100654442): toll-like receptor 2 [K10159]
  TLR4 (100654493): toll-like receptor 4 [K10160]
  TLR9 (100662104): LOW QUALITY PROTEIN: toll-like receptor 9 [K10161]
  TLR5 (100664656): toll-like receptor 5 [K10168]
  TLR6 (100672524): toll-like receptor 6 [K10169]
  TLR8 (100666560): toll-like receptor 8 isoform X2 [K10170]
  JAK1 (100655548): tyrosine-protein kinase JAK1 [K11217; EC 2.7.10.2]
  TYK2 (100672245): non-receptor tyrosine-protein kinase TYK2 [K11219; EC 2.7.10.2]
  STAT1 (100668424): signal transducer and activator of transcription 1-alpha/beta [K11220]
  STAT2 (100656374): signal transducer and activator of transcription 2 [K11221]
  CCL5 (100672636): C-C motif chemokine 5 [K12499]
  CXCL10 (100660116): C-X-C motif chemokine 10 [K12671]
  CXCL11 (100659836): C-X-C motif chemokine 11 [K12672]
  100673204: C-C motif chemokine 4 [K12964]
  100673493: C-C motif chemokine 4-like [K12964]
  100673788: C-C motif chemokine 4-like [K12964]

Name of this pathway: Toll-like receptor signaling pathway - Loxodonta africana (African savanna elephant)
KEGG pathway lav04620
Class: Organismal Systems > Immune system
